# A6HM13
Organism: Rattus norvegicus (translated from human by orthology)
Evidence: text mining, prediction, high-throughput screens or automatic expansion of pathway diagrams; not curated as such by hand
Identifier: A6HM13

Text-mined or predicted regulation:
Cdk2 acts on A6HM13 [NetworKIN; PMID 17570479]
Csnk1e acts on A6HM13 [NetworKIN; PMID 17570479]
Csnk2a2 acts on A6HM13 [NetworKIN; PMID 17570479]
Gsk3b acts on A6HM13 [NetworKIN; PMID 17570479]
Prkacb acts on A6HM13 [NetworKIN; PMID 17570479]
Rps6ka3 acts on A6HM13 [NetworKIN; PMID 17570479]
A6HB98 induces transcription of A6HM13 [ExTRI; PMID 18059014, 18065768, 19275551, 21498875, 22486318, 22951721]
Hnf4a induces transcription of A6HM13 [ExTRI, PAZAR, DoRothEA confidence D; PMID 18666237, 22068426]
Nr1i3 (Nuclear receptor subfamily 1 group I member 3) induces transcription of A6HM13 [ExTRI; PMID 16623664, 19275551]
A0A8I5ZY95 induces transcription of A6HM13 [ExTRI; PMID 15579661]
A6HHQ2 induces transcription of A6HM13 [ExTRI; PMID 17434984]
A6JFJ9 induces transcription of A6HM13 [ExTRI; PMID 22068426]
Hhex induces transcription of A6HM13 [ExTRI; PMID 22068426]
Max (Protein max) induces transcription of A6HM13 [ExTRI; PMID 17434984]
Nr1h3 induces transcription of A6HM13 [ExTRI; PMID 19275551]
Nr1h4 induces transcription of A6HM13 [ExTRI; PMID 19275551]
Pitx2 (Pituitary homeobox 2) induces transcription of A6HM13 [ExTRI; PMID 8027069]
Stat5b induces transcription of A6HM13 [ExTRI; PMID 11562369]
Transcription factors without a cited paper, each regulates transcription of A6HM13: E2f4, Egr1, Ets1, Foxa1, Gata3, Tal1, Tfap2c [PAZAR, DoRothEA confidence D]